Glyoxylate cycle in Chryseobacterium antibioticum

Class: Carbohydrate metabolism. Proteins placed by automatic annotation (unreviewed entries).

Sub-pathway: (S)-malate from isocitrate
Step 2 of 2: malate synthase (EC 2.3.3.9). Genes: aceB (HHL23_19320, A0A7Y0AR94)
  glyoxylate + acetyl-CoA + H2O = (S)-malate + CoA + H(+) [RHEA:18181]
